One subsystem of AGORA2 Blautia luti ERR2221098, a genome-scale metabolic model of Blautia luti ERR2221098, version 2.01: 8 reactions and 8 genes.

reaction | equation | compartment | EC | gene rule | PMID
N-acetylglutamate synthase | Acetyl-CoA + L-glutamate => N-acetyl-L-glutamate(2-) + CoA + H+ | cytosol | 2.3.1.1 | ERR2221098.contigs.RAST.CDS.3558 | -
Acetylornithine deacetylase, reversible | N(2)-acetyl-L-ornithine + H2O <=> Acetate + Ornithine | cytosol | 3.5.1.14, 3.5.1.16 | ERR2221098.contigs.RAST.CDS.3945 | -
ornithine carbamoyltransferase | Carbamoyl phosphate + Ornithine <=> L-citrulline + H+ + phosphate | cytosol | 2.1.3.3 | ERR2221098.contigs.RAST.CDS.1602 or ERR2221098.contigs.RAST.CDS.3943 | -
Ornithine Decarboxylase | H+ + Ornithine => CO2 + Putrescine | cytosol | 4.1.1.17 | ERR2221098.contigs.RAST.CDS.2271 | -
Spermidine Synthase | S-Adenosylmethioninamine + Putrescine => 5-Methylthioadenosine + H+ + Spermidine | cytosol | 2.5.1.16 | ERR2221098.contigs.RAST.CDS.1245 | -
N-acetyl-g-glutamyl-phosphate reductase | 2-acetamido-5-oxopentanoate + NADP+ + phosphate <=> N-acetyl-L-gamma-glutamyl phosphate(3-) + H+ + NADPH | cytosol | 1.2.1.38 | ERR2221098.contigs.RAST.CDS.3559 | -
Arginase | L-arginine + H2O => Ornithine + Urea | cytosol | 3.5.3.1 | ERR2221098.contigs.RAST.CDS.310 | -
L-Glutamate 5-Semialdehyde Dehydratase (Spontaneous) | L-Glutamate 5-semialdehyde => 1-Pyrroline-5-carboxylate + H2O + H+ | cytosol | - | - | -

Genes: ERR2221098.contigs.RAST.CDS.3558, ERR2221098.contigs.RAST.CDS.3945, ERR2221098.contigs.RAST.CDS.3559, ERR2221098.contigs.RAST.CDS.310, ERR2221098.contigs.RAST.CDS.1602, ERR2221098.contigs.RAST.CDS.3943, ERR2221098.contigs.RAST.CDS.2271, ERR2221098.contigs.RAST.CDS.1245

Subsystem: Urea cycle